Ribosome 50S subunit in Rouxiella chamberiensis DSM 28324

Genome GCF_026967475.1 (Gammaproteobacteria); 27 of 33 orthologous groups present.

- RplA, Ribosomal protein L1 (COG0081): O1V66_RS15880 (WP_045049838.1, 234 aa)
- RplB, Ribosomal protein L2 (COG0090): O1V66_RS18925 (WP_045049848.1, 274 aa)
- RplC, Ribosomal protein L3 (COG0087): O1V66_RS18910 (WP_017493963.1, 209 aa)
- RplD, Ribosomal protein L4 (COG0088): O1V66_RS18915 (WP_045049846.1, 201 aa)
- RplE, Ribosomal protein L5 (COG0094): O1V66_RS18970 (WP_045049852.1, 179 aa)
- RplI, Ribosomal protein L9 (COG0359): O1V66_RS19440 (WP_045048988.1, 150 aa)
- RplK, Ribosomal protein L11 (COG0080): O1V66_RS15885 (WP_045049839.1, 142 aa)
- RplL, Ribosomal protein L7/L12 (COG0222): O1V66_RS15870 (WP_012004743.1, 121 aa)
- RplM, Ribosomal protein L13 (COG0102): O1V66_RS15125 (WP_045048362.1, 142 aa)
- RplO, Ribosomal protein L15 (COG0200): O1V66_RS19005 (WP_045049855.1, 144 aa)
- RplP, Ribosomal protein L16/L10AE (COG0197): O1V66_RS18945 (WP_269127966.1, 136 aa)
- RplQ, Ribosomal protein L17 (COG0203): O1V66_RS19040 (WP_045049857.1, 129 aa)
- RplR, Ribosomal protein L18 (COG0256): O1V66_RS18990 (WP_009639191.1, 117 aa)
- RplS, Ribosomal protein L19 (COG0335): O1V66_RS13790 (WP_045048586.1, 120 aa)
- RplT, Ribosomal protein L20 (COG0292): O1V66_RS09950 (WP_009635878.1, 118 aa)
- RplU, Ribosomal protein L21 (COG0261): O1V66_RS19550 (WP_009636772.1, 103 aa)
- RplV, Ribosomal protein L22 (COG0091): O1V66_RS18935 (WP_045049849.1, 110 aa)
- RplX, Ribosomal protein L24 (COG0198): O1V66_RS18965 (WP_045049851.1, 104 aa)
- RplY, Ribosomal protein L25 (general stress protein Ctc) (COG1825): O1V66_RS02730 (WP_045047279.1, 94 aa)
- RpmA, Ribosomal protein L27 (COG0211): O1V66_RS19555 (WP_009636773.1, 85 aa)
- RpmB, Ribosomal protein L28 (COG0227): O1V66_RS16855 (WP_005164747.1, 78 aa)
- RpmC, Ribosomal protein L29 (COG0255): O1V66_RS18950 (WP_017493967.1, 63 aa)
- RpmD, Ribosomal protein L30/L7E (COG1841): O1V66_RS19000 (WP_009639193.1, 59 aa)
- RpmE, Ribosomal protein L31 (COG0254): O1V66_RS12805 (WP_045046083.1, 84 aa), O1V66_RS16640 (WP_072045125.1, 70 aa)
- RpmF, Ribosomal protein L32 (COG0333): O1V66_RS10520 (WP_002210931.1, 55 aa)
- RpmI, Ribosomal protein L35 (COG0291): O1V66_RS09955 (WP_045046566.1, 65 aa)
- RpmJ, Ribosomal protein L36 (COG0257): O1V66_RS12810 (WP_045046082.1, 47 aa), O1V66_RS19015 (WP_017493620.1, 38 aa)
Not found in this genome: RplF (COG0097), RplJ (COG0244), RplN (COG0093), RplW (COG0089), RpmG (COG0267), RpmH (COG0230)
